Tryptophan metabolism - Mycoplasmopsis cynos
KEGG pathway mcy00380
Organism: Mycoplasmopsis cynos (Prokaryotes > Bacteria > Mycoplasmatota > Mycoplasmopsis)
Projected from a reference pathway through KEGG orthologs, so not all of it need apply to this organism.
Class: Metabolism > Amino acid metabolism

Reactions
- Indole-3-acetaldehyde => Indole-3-acetate. Indole-3-acetaldehyde + NAD+ + H2O <=> Indole-3-acetate + NADH + H+ (R02678, EC 1.2.1.3). Catalysed by aldehyde dehydrogenase (NAD+): MCYN0083 (MCYN_0083).
- 2-Oxoadipate => Glutaryl-CoA. 2-Oxoadipate + CoA + NAD+ <=> Glutaryl-CoA + CO2 + NADH + H+ (R01933, EC 1.2.1.-). Catalysed by dihydrolipoyl dehydrogenase: MCYN0508 (MCYN_0508).
- 5-Hydroxyindoleacetaldehyde => 5-Hydroxyindoleacetate. 5-Hydroxyindoleacetaldehyde + NAD+ + H2O <=> 5-Hydroxyindoleacetate + H+ + NADH (R04903, EC 1.2.1.3). Catalysed by aldehyde dehydrogenase (NAD+): MCYN0083.
